Pathway: Photosynthesis - Telopea speciosissima (New South Wales waratah)
KEGG pathway tss00195
Organism: Telopea speciosissima (New South Wales waratah) (Eukaryotes > Plants > Eudicots > Protea family)
Projected from a reference pathway through KEGG orthologs, so not all of it need apply to this organism.
Class: Metabolism > Energy metabolism

Photosynthesis in green plants and specialized bacteria is the process of utilizing light energy to synthesize organic compounds from carbon dioxide and water. It consists of the light dependent part (light reaction) and the light independent part (dark reaction, carbon fixation). The light reaction takes place in thylakoid, a membrane-bound compartment inside chloroplasts and cyanobacteria. The light energy is used by photosystems I and II to generate proton motive force and reducing power (NADPH or NADH). The proton motive force is used by ATP synthase to generate ATP, essentially in the same way as the mitochondrial respiratory chain. The supplies of ATP and NAD(P)H are then used to fix carbon dioxide.

Reactions:
- Plastoquinol + Oxidized plastocyanin => Plastoquinone + Reduced plastocyanin. Plastoquinol + 2 Oxidized plastocyanin + 2 H+ <=> Plastoquinone + 2 Reduced plastocyanin + 4 H+ (R03817, EC 7.1.1.6). Catalysed by cytochrome b6-f complex iron-sulfur subunit: 122647195.
- Plastoquinone + H2O => Plastoquinol + Oxygen. 2 H2O + 2 Plastoquinone + 4 hn <=> Oxygen + 2 Plastoquinol (R09503, EC 1.10.3.9). Catalysed by photosystem II P680 reaction center D1 protein: 122647054, 122647689; photosystem II P680 reaction center D2 protein: 122647830.
- Reduced plastocyanin + Oxidized ferredoxin => Oxidized plastocyanin + Reduced ferredoxin. Reduced plastocyanin + Oxidized ferredoxin + hn <=> Oxidized plastocyanin + Reduced ferredoxin (R09542, EC 1.97.1.12). Catalysed by photosystem I P700 chlorophyll a apoprotein A1: 122647681, 122647878; photosystem I P700 chlorophyll a apoprotein A2: 122647683, 122647879.

Other genes on the map:
- 122647529: photosystem II CP47 reaction center protein [K02704]
- 122647684: LOW QUALITY PROTEIN: photosystem II CP47 reaction center protein-like [K02704]
- 122647960: photosystem II CP47 reaction center protein-like [K02704]
- 122647680: LOW QUALITY PROTEIN: photosystem II CP43 reaction center protein-like [K02705]
- 122647877: LOW QUALITY PROTEIN: photosystem II CP43 reaction center protein-like [K02705]
- 122639263: oxygen-evolving enhancer protein 1, chloroplastic-like [K02716]
- 122662146: oxygen-evolving enhancer protein 1, chloroplastic [K02716]
- 122662147: oxygen-evolving enhancer protein 1, chloroplastic-like [K02716]
- 122640546: oxygen-evolving enhancer protein 2, chloroplastic-like [K02717]
- 122652161: oxygen-evolving enhancer protein 2-1, chloroplastic isoform X1 [K02717]
- 122658017: psbP-like protein 1, chloroplastic isoform X1 [K02717]
- 122646519: photosynthetic NDH subunit of lumenal location 3, chloroplastic-like [K08901]
- 122655503: photosynthetic NDH subunit of lumenal location 3, chloroplastic-like [K08901]
- 122665864: photosynthetic NDH subunit of lumenal location 3, chloroplastic-like [K08901]
- 122666733: oxygen-evolving enhancer protein 3-1, chloroplastic-like [K08901]
- 122671410: photosynthetic NDH subunit of lumenal location 2, chloroplastic [K08901]
- 122649598: photosystem II 10 kDa polypeptide, chloroplastic isoform X1 [K03541]
- 122669987: photosystem II 22 kDa protein, chloroplastic [K03542]
- 122644030: photosystem II reaction center W protein, chloroplastic [K02721]
- 122646571: photosystem II reaction center W protein, chloroplastic-like [K02721]
- 122638395: photosystem II core complex proteins psbY, chloroplastic-like [K02723]
- 122656755: photosystem II core complex proteins psbY, chloroplastic [K02723]
- 122638835: photosystem II repair protein PSB27-H1, chloroplastic [K08902]
- 122655814: photosystem II reaction center PSB28 protein, chloroplastic-like [K08903]
- 122667873: photosystem II reaction center PSB28 protein, chloroplastic-like [K08903]
- 122669124: photosystem I reaction center subunit II, chloroplastic [K02692]
- 122668816: photosystem I reaction center subunit IV B, chloroplastic-like [K02693]
- 122640781: photosystem I reaction center subunit III, chloroplastic-like [K02694]
- 122651863: photosystem I reaction center subunit III, chloroplastic-like [K02694]
- 122651708: photosystem I reaction center subunit V, chloroplastic [K08905]
- 122648143: photosystem I reaction center subunit VI, chloroplastic-like [K02695]
- 122640548: photosystem I reaction center subunit psaK, chloroplastic-like [K02698]
- 122649986: photosystem I reaction center subunit psaK, chloroplastic-like [K02698]
- 122644661: photosystem I reaction center subunit XI, chloroplastic [K02699]
- 122648856: photosystem I reaction center subunit N, chloroplastic-like [K02701]
- 122669024: photosystem I reaction center subunit N, chloroplastic-like [K02701]
- 122648567: photosystem I subunit O [K14332]
- 122647534: cytochrome f [K02634]
- 122647691: cytochrome f [K02634]
- 122647547: cytochrome b6 [K02635]
- 122647702: cytochrome b6 [K02635]
- 122647537: cytochrome b6-f complex subunit 4 [K02637]
- 122647695: cytochrome b6-f complex subunit 4 [K02637]
- 122657707: plastocyanin B'/B''-like [K02638]
- 122638358: ferredoxin [K02639]

Compounds on the reference map, across all species:
H2O; ATP; NADPH; NADP+; Oxygen; ADP; Orthophosphate; Manganese; H+; Plastoquinone; Plastoquinol

Related pathways:
- Photosynthesis - antenna proteins; Carbon fixation by Calvin cycle
